A KEGG organism pathway
Organism: Bifidobacterium pullorum subsp. gallinarum (Prokaryotes > Bacteria > Actinomycetota > Bifidobacterium)
Projected from a reference pathway through KEGG orthologs, so not all of it need apply to this organism.

Genes
nth (ESN35_01670): endonuclease III [K10773; EC 3.2.2.-, 4.2.99.18]
ESN35_07520: uracil-DNA glycosylase [K03648; EC 3.2.2.27]
ESN35_02290: A/G-specific adenine glycosylase [K03575; EC 3.2.2.31]
ESN35_03710: exodeoxyribonuclease III [K01142; EC 3.1.11.2]
ligA (ESN35_07105): NAD-dependent DNA ligase LigA [K01972; EC 6.5.1.2]

The pathway described above: Base excision repair - Bifidobacterium pullorum subsp. gallinarum
KEGG pathway bgx03410
Class: Genetic Information Processing > Replication and repair
